phosphatidylcholine biosynthesis IV

Organism: Tarenaya hassleriana
Source: SpiderflowerCyc enzyme list, placed on PMN pathways by enzyme name (computationally predicted pathway/genome database)

Identifier: PWY4FS-4
Pathway class: Phosphatidylcholine Biosynthesis
Evidence in the reference record: experimental
References: PMID 7998981, 16666464, 16666397

Summary (from the reference record of this pathway):
Phosphatidylcholine is one of the major constituents of membrane phospholipids (see superpathway of phospholipid biosynthesis II (plants)). The phosphatidylcholine biosynthetic pathways vary among different organisms. There are at least four alternative routes have been reported in plants. Two additional routes were reported in animals[PMID 438165] and bacteria[PMID 10858449]. 1) The Kennedy pathway (phosphatidylcholine biosynthesis I) depends on choline kinase and on the availability of choline. 2) The second pathway (phosphatidylcholine biosynthesis II) depends on three consecutive N-methylation steps that are carried out on phospho-bases, phosphoethanolamine, phospho-N-methylethanolamine, and phospho-N-dimethylethanolamine. 3) The third pathway (phosphatidylcholine biosynthesis IV) depends on an initial N-methylation with phospho-base phosphoethanolamine, and followed by two downstream N-methylations on phosphatidyl-bases, phosphatidyl-N-methylethanolamine and phosphatidyl-N-dimethylethanolamine. In plants, phosphatidyl-N-methylethanolamine is believed to be derived from CDP-methylethanolamine, whereas in animals, it is a direct methylation product from phosphatidylethanolamine[PMID 438165]. 4) The forth pathway (depicted here) depends on two N-methylations with phospho-base phosphoethanolamine and phospho-N-methylethanolamine, followed by a downstream N-methylation on phosphatidyl-base phosphatidyl-N-dimethylethanolamine. Radio tracer experiments with crude cell extracts suggested such a pathway in carrot[PMID 16666464] and in olive[PMID 7998981].

Steps:
1. S-adenosyl-L-methionine + O-phosphoethanolamine => H+ + S-adenosyl-L-homocysteine + N-methylethanolamine phosphate (EC 2.1.1.103; 2.1.1.103-RXN)
   enzyme: phosphoethanolamine N-methyltransferase, encoded by LOC104814039, LOC104821097, LOC104798729, LOC104801081, LOC104826086, LOC104808628, LOC104808601, LOC104809626, LOC104810045
2. S-adenosyl-L-methionine + N-methylethanolamine phosphate => H+ + N-dimethylethanolamine phosphate + S-adenosyl-L-homocysteine (EC 2.1.1.103; RXN-5642)
   no enzyme is linked to this step in the database
3. H+ + N-dimethylethanolamine phosphate + CTP => CDP-N-dimethylethanolamine + diphosphate (EC 2.7.7; RXN4FS-3)
   no enzyme is linked to this step in the database
4. CDP-N-dimethylethanolamine + a 1,2-diacyl-sn-glycerol => a phosphatidyl-N-dimethylethanolamine + CMP + H+ (EC 2.7.8; RXN4FS-4)
   no enzyme is linked to this step in the database
5. S-adenosyl-L-methionine + a phosphatidyl-N-dimethylethanolamine => a phosphatidylcholine + S-adenosyl-L-homocysteine + H+ (EC 2.1.1.71; RXN4FS-2)
   no enzyme is linked to this step in the database

Genes (9): LOC104814039, LOC104821097, LOC104798729, LOC104801081, LOC104826086, LOC104808628, LOC104808601, LOC104809626, LOC104810045
